# Glycine, serine and threonine metabolism - Physeter macrocephalus (sperm whale)
KEGG pathway pcad00260
Organism: Physeter macrocephalus (sperm whale) (Eukaryotes > Animals > Mammals > Artiodactyla)
Derived from the reference map by orthology, which does not show that the pathway is active here.
Class: Metabolism > Amino acid metabolism

Serine is derived from 3-phospho-D-glycerate, an intermediate of glycolysis, and glycine is derived from serine. Threonine is an essential amino acid, which animals cannot synthesize. In bacteria and plants, threonine is derived from aspartate.

Serine biosynthesis, glycerate-3P => serine (module M00020, complete in this genome):
(1) 3-Phospho-D-glycerate <=> 3-Phosphonooxypyruvate. 3-Phospho-D-glycerate + NAD+ <=> 3-Phosphonooxypyruvate + NADH + H+ (R01513, EC 1.1.1.95). Catalysed by D-3-phosphoglycerate dehydrogenase / 2-oxoglutarate reductase: PHGDH (102988039), 114485634.
(2) 3-Phosphonooxypyruvate <=> O-Phospho-L-serine. O-Phospho-L-serine + 2-Oxoglutarate <=> 3-Phosphonooxypyruvate + L-Glutamate (R04173, EC 2.6.1.52). Catalysed by phosphoserine aminotransferase: PSAT1 (102984520).
(3) O-Phospho-L-serine => L-Serine. O-Phospho-L-serine + H2O <=> L-Serine + Orthophosphate (R00582, EC 3.1.3.3). Catalysed by phosphoserine phosphatase: PSPH (102985359).

Betaine biosynthesis, choline => betaine (module M00555, complete in this genome):
(1) Choline => Betaine aldehyde. Choline + Acceptor <=> Betaine aldehyde + Reduced acceptor (R01025, EC 1.1.99.1). Catalysed by choline dehydrogenase: CHDH (102980443).
(2) Betaine aldehyde => Betaine. Betaine aldehyde + NAD+ + H2O <=> Betaine + NADH + 2 H+ (R02565, EC 1.2.1.8). Catalysed by aldehyde dehydrogenase family 7 member A1: ALDH7A1 (102990841). Alternatively: Betaine aldehyde + NADP+ + H2O <=> Betaine + NADPH + 2 H+ (R02566, EC 1.2.1.8). Catalysed by aldehyde dehydrogenase family 7 member A1: ALDH7A1.

Glycine cleavage system (module M00621, complete in this genome):
(1) Glycine + Lipoylprotein <=> [Protein]-S8-aminomethyldihydrolipoyllysine + CO2 (R03425, EC 1.4.4.2). Catalysed by glycine cleavage system P protein (glycine dehydrogenase): GLDC (102995086).
(2) [Protein]-S8-aminomethyldihydrolipoyllysine + Tetrahydrofolate <=> Dihydrolipoylprotein + 5,10-Methylenetetrahydrofolate + Ammonia (R04125, EC 2.1.2.10). Catalysed by glycine cleavage system T protein (aminomethyltransferase): AMT (102982047).
(3) Dihydrolipoylprotein => Lipoylprotein. Dihydrolipoylprotein + NAD+ <=> Lipoylprotein + NADH + H+ (R03815, EC 1.8.1.4). Catalysed by dihydrolipoyl dehydrogenase: DLD (102996392).
(4) From the substrate of step 2: Glycine + Tetrahydrofolate => Ammonia + 5,10-Methylenetetrahydrofolate. Glycine + Tetrahydrofolate + NAD+ <=> 5,10-Methylenetetrahydrofolate + Ammonia + CO2 + NADH + H+ (R01221, EC 1.4.1.27). Catalysed by glycine cleavage system P protein (glycine dehydrogenase): GLDC; dihydrolipoyl dehydrogenase: DLD; glycine cleavage system T protein (aminomethyltransferase): AMT; glycine cleavage system H protein: GCSH (102982015), 102987631, 102991479, 112062286, 112062707, 112062708, 112062732, 112063108, 112066001, 112066928, 112066947.

Betaine metabolism, animals, betaine => glycine (module M00974, complete in this genome):
(1) Betaine => N,N-Dimethylglycine. Betaine + L-Homocysteine <=> N,N-Dimethylglycine + L-Methionine (R02821, EC 2.1.1.5). Catalysed by betaine-homocysteine S-methyltransferase: 102991634.
(2) N,N-Dimethylglycine => Sarcosine. N,N-Dimethylglycine + Tetrahydrofolate + Electron-transferring flavoprotein <=> Sarcosine + 5,10-Methylenetetrahydrofolate + Reduced electron-transferring flavoprotein (R01565, EC 1.5.8.4). Catalysed by dimethylglycine dehydrogenase: DMGDH (102991899).
(3) Sarcosine => Glycine. Sarcosine + Tetrahydrofolate + Electron-transferring flavoprotein <=> Glycine + 5,10-Methylenetetrahydrofolate + Reduced electron-transferring flavoprotein (R00611, EC 1.5.8.3). Catalysed by sarcosine dehydrogenase: 114487445.

Cysteine biosynthesis, homocysteine + serine => cysteine (module M00338, complete in this genome):
(1) L-Serine + L-Homocysteine => L-Cystathionine. L-Serine + L-Homocysteine <=> L-Cystathionine + H2O (R01290, EC 4.2.1.22). Catalysed by cystathionine beta-synthase: CBS (102987965).
(2) L-Cystathionine <=> L-Cysteine. L-Cystathionine + H2O <=> L-Cysteine + Ammonia + 2-Oxobutanoate (R01001, EC 4.4.1.1). Catalysed by cystathionine gamma-lyase: CTH (102994300).

Creatine pathway (module M00047, complete in this genome):
(1) L-Arginine => Guanidinoacetate. L-Arginine + Glycine <=> L-Ornithine + Guanidinoacetate (R00565, EC 2.1.4.1). Catalysed by glycine amidinotransferase: GATM (102980202).
(2) Guanidinoacetate => Creatine. S-Adenosyl-L-methionine + Guanidinoacetate <=> S-Adenosyl-L-homocysteine + Creatine (R01883, EC 2.1.1.2). Catalysed by guanidinoacetate N-methyltransferase: GAMT (102991016).
(3) Creatine => Phosphocreatine. ATP + Creatine <=> ADP + Phosphocreatine (R01881, EC 2.7.3.2). Catalysed by creatine kinase: 102975860, CKB (102978315), CKMT2 (102986412); creatine kinase M-type: CKM (102978628).
(4) Phosphocreatine => Creatinine. Phosphocreatine <=> Creatinine + Orthophosphate (R07420). Non-enzymatic.

Further reactions:
* Sarcosine => Glycine. Sarcosine + H2O + Oxygen <=> Glycine + Formaldehyde + Hydrogen peroxide (R00610, EC 1.5.3.1). Catalysed by sarcosine oxidase / L-pipecolate oxidase: PIPOX (102976563).
* Glycine <=> L-Serine. 5,10-Methylenetetrahydrofolate + Glycine + H2O <=> Tetrahydrofolate + L-Serine (R00945, EC 2.1.2.1). Catalysed by glycine hydroxymethyltransferase: SHMT2 (102975610), SHMT1 (102975788).
* L-Serine => Pyruvate. L-Serine <=> Pyruvate + Ammonia (R00220, EC 4.3.1.17, 4.3.1.19). Catalysed by L-serine/L-threonine ammonia-lyase: SDSL (102973149), SDS (102991549).
* L-Threonine <=> Glycine. L-Threonine <=> Glycine + Acetaldehyde (R00751, EC 4.1.2.48). Catalysed by threonine aldolase: 102984612.
* Glycine => Glyoxylate. Glycine + H2O + Oxygen <=> Glyoxylate + Ammonia + Hydrogen peroxide (R00366, EC 1.4.3.3). Catalysed by D-amino-acid oxidase: DAO (102990400).
* Glycine <=> Sarcosine. S-Adenosyl-L-methionine + Glycine <=> S-Adenosyl-L-homocysteine + Sarcosine (R00367, EC 2.1.1.20). Catalysed by glycine N-methyltransferase: GNMT (102994709).
* Glycine <=> L-2-Amino-3-oxobutanoic acid. Acetyl-CoA + Glycine <=> CoA + L-2-Amino-3-oxobutanoic acid (R00371, EC 2.3.1.29). Catalysed by glycine C-acetyltransferase: GCAT (102987125).
* Aminoacetone => Methylglyoxal. Aminoacetone + H2O + Oxygen <=> Methylglyoxal + Ammonia + Hydrogen peroxide (R02529, EC 1.4.3.21, 1.4.3.4). Catalysed by monoamine oxidase: MAOB (102992255), MAOA (102992526); primary-amine oxidase: 102978430, 102990412, AOC2 (102991157).
* Glycine <=> Glyoxylate. Glycine + 2-Oxoglutarate <=> Glyoxylate + L-Glutamate (R00372, EC 2.6.1.44). Catalysed by alanine-glyoxylate transaminase / (R)-3-amino-2-methylpropionate-pyruvate transaminase: AGXT2 (102974755); alanine-glyoxylate transaminase / serine-glyoxylate transaminase / serine-pyruvate transaminase: AGXT (102979403).
* Glycine => 5-Aminolevulinate. Succinyl-CoA + Glycine <=> 5-Aminolevulinate + CoA + CO2 (R00830, EC 2.3.1.37). Catalysed by 5-aminolevulinate synthase: ALAS1 (102980727), ALAS2 (102982094).
* Glycine <=> L-Allothreonine. L-Allothreonine <=> Glycine + Acetaldehyde (R06171, EC 4.1.2.48). Catalysed by threonine aldolase: 102984612.
* L-Threonine => 2-Oxobutanoate. L-Threonine <=> 2-Oxobutanoate + Ammonia (R00996, EC 4.3.1.19). Catalysed by L-serine/L-threonine ammonia-lyase: SDSL, SDS.
* L-Threonine => L-2-Amino-3-oxobutanoic acid. L-Threonine + NAD+ <=> L-2-Amino-3-oxobutanoic acid + NADH + H+ (R01465, EC 1.1.1.103). Catalysed by threonine 3-dehydrogenase: 102981942.
* L-Serine <=> Hydroxypyruvate. L-Serine + Pyruvate <=> Hydroxypyruvate + L-Alanine (R00585, EC 2.6.1.51). Catalysed by alanine-glyoxylate transaminase / serine-glyoxylate transaminase / serine-pyruvate transaminase: AGXT.
* L-Serine <=> Glycine. L-Serine + Glyoxylate <=> Hydroxypyruvate + Glycine (R00588, EC 2.6.1.45). Catalysed by alanine-glyoxylate transaminase / serine-glyoxylate transaminase / serine-pyruvate transaminase: AGXT.
* L-Serine <=> D-Serine (R00589, EC 5.1.1.18). Catalysed by serine racemase: SRR (102980146).
* L-Serine => L-Cysteine. L-Serine + Hydrogen sulfide <=> L-Cysteine + H2O (R00891, EC 4.2.1.22). Catalysed by cystathionine beta-synthase: CBS.
* D-Glycerate <=> Hydroxypyruvate. D-Glycerate + NAD+ <=> Hydroxypyruvate + NADH + H+ (R01388, EC 1.1.1.81). Catalysed by glyoxylate/hydroxypyruvate reductase: 102974196, 112065493.
* D-Glycerate <=> Hydroxypyruvate. D-Glycerate + NADP+ <=> Hydroxypyruvate + NADPH + H+ (R01392, EC 1.1.1.79, 1.1.1.81). Catalysed by glyoxylate/hydroxypyruvate reductase: 102974196, 112065493.
* D-Glycerate => 2-Phospho-D-glycerate. D-Glycerate + ATP <=> 2-Phospho-D-glycerate + ADP (R08572, EC 2.7.1.165). Catalysed by glycerate 2-kinase: GLYCTK (102978840).
* 2-Phospho-D-glycerate <=> 3-Phospho-D-glycerate (R01518, EC 5.4.2.11). Catalysed by 2,3-bisphosphoglycerate-dependent phosphoglycerate mutase: 102980431, 102981734, PGAM2 (102992216), 114484516, 114484604; bisphosphoglycerate/phosphoglycerate mutase: BPGM (102985972).

Compounds on the reference map, across all species:
CO2; Ammonia; Pyruvate; Glycine; Glyoxylate; L-Aspartate; L-Serine; L-Tryptophan; L-Cysteine; Tetrahydrofolate; 2-Oxobutanoate; Choline; 5,10-Methylenetetrahydrofolate; Hydroxypyruvate; L-Threonine; 3-Phospho-D-glycerate; Sarcosine; D-Glycerate; L-Homoserine; Creatine; 5-Aminolevulinate; L-Aspartate 4-semialdehyde; Methylglyoxal; Betaine aldehyde; Guanidinoacetate; 2-Phospho-D-glycerate; Betaine; D-Serine; 1,3-Diaminopropane; O-Phospho-L-serine; N,N-Dimethylglycine; O-Phospho-L-homoserine; [Protein]-S8-aminomethyldihydrolipoyllysine; Aminoacetone; Lipoylprotein; L-Cystathionine; Phosphatidylserine; Dihydrolipoylprotein; 4-Phospho-L-aspartate; (R)-1-Aminopropan-2-ol; 3-Phosphonooxypyruvate; L-2,4-Diaminobutanoate; L-2-Amino-3-oxobutanoic acid; L-Allothreonine; Ectoine; N(gamma)-Acetyldiaminobutyrate; 5-Hydroxyectoine; N(alpha)-Acetyl-L-2,4-diaminobutyrate

Modules complete in this genome:
* Serine biosynthesis, glycerate-3P => serine (M00020)
* Cysteine biosynthesis, homocysteine + serine => cysteine (M00338)
* Creatine pathway (M00047)
* Betaine biosynthesis, choline => betaine (M00555)
* Glycine cleavage system (M00621)
* Betaine metabolism, animals, betaine => glycine (M00974)

Related pathways:
* Glycolysis / Gluconeogenesis; Citrate cycle (TCA cycle); Purine metabolism; Alanine, aspartate and glutamate metabolism; Cysteine and methionine metabolism; Valine, leucine and isoleucine biosynthesis; Arginine and proline metabolism; D-Amino acid metabolism; Glycerophospholipid metabolism; Sphingolipid metabolism; Pyruvate metabolism; Glyoxylate and dicarboxylate metabolism; Propanoate metabolism; Porphyrin metabolism; Sulfur metabolism
